Histidine metabolism - Streptomyces lunaelactis
KEGG pathway slk00340
Organism: Streptomyces lunaelactis (Prokaryotes > Bacteria > Actinomycetota > Streptomyces)
Projected from a reference pathway through KEGG orthologs, so not all of it need apply to this organism.
Class: Metabolism > Amino acid metabolism

Histidine biosynthesis, PRPP => histidine (module M00026, complete in this genome):
(1) 5-Phospho-alpha-D-ribose 1-diphosphate <=> 1-(5-Phospho-D-ribosyl)-ATP. 1-(5-Phospho-D-ribosyl)-ATP + Diphosphate <=> ATP + 5-Phospho-alpha-D-ribose 1-diphosphate (R01071, EC 2.4.2.17). Catalysed by ATP phosphoribosyltransferase: SLUN_06510.
(2) 1-(5-Phospho-D-ribosyl)-ATP => Phosphoribosyl-AMP. 1-(5-Phospho-D-ribosyl)-ATP + H2O <=> Phosphoribosyl-AMP + Diphosphate (R04035, EC 3.6.1.31). Catalysed by phosphoribosyl-ATP pyrophosphohydrolase: SLUN_06515.
(3) Phosphoribosyl-AMP => 5-(5-Phospho-D-ribosylaminoformimino)-1-(5-phosphoribosyl)-imidazole-4-carboxamide. Phosphoribosyl-AMP + H2O <=> 5-(5-Phospho-D-ribosylaminoformimino)-1-(5-phosphoribosyl)-imidazole-4-carboxamide (R04037, EC 3.5.4.19). Catalysed by phosphoribosyl-AMP cyclohydrolase: SLUN_10000.
(4) 5-(5-Phospho-D-ribosylaminoformimino)-1-(5-phosphoribosyl)-imidazole-4-carboxamide <=> N-(5'-Phospho-D-1'-ribulosylformimino)-5-amino-1-(5''-phospho-D-ribosyl)-4-imidazolecarboxamide (R04640, EC 5.3.1.16). Catalysed by phosphoribosyl isomerase A: SLUN_10025.
(5) N-(5'-Phospho-D-1'-ribulosylformimino)-5-amino-1-(5''-phospho-D-ribosyl)-4-imidazolecarboxamide => D-erythro-1-(Imidazol-4-yl)glycerol 3-phosphate. N-(5'-Phospho-D-1'-ribulosylformimino)-5-amino-1-(5''-phospho-D-ribosyl)-4-imidazolecarboxamide + L-Glutamine <=> D-erythro-1-(Imidazol-4-yl)glycerol 3-phosphate + 1-(5'-Phosphoribosyl)-5-amino-4-imidazolecarboxamide + L-Glutamate (R04558, EC 4.3.2.10). Catalysed by imidazole glycerol-phosphate synthase subunit HisF: SLUN_10015; imidazole glycerol-phosphate synthase subunit HisH: SLUN_10030.
(6) D-erythro-1-(Imidazol-4-yl)glycerol 3-phosphate => 3-(Imidazol-4-yl)-2-oxopropyl phosphate. D-erythro-1-(Imidazol-4-yl)glycerol 3-phosphate <=> 3-(Imidazol-4-yl)-2-oxopropyl phosphate + H2O (R03457, EC 4.2.1.19). Catalysed by imidazoleglycerol-phosphate dehydratase: SLUN_10035.
(7) 3-(Imidazol-4-yl)-2-oxopropyl phosphate <=> L-Histidinol phosphate. L-Histidinol phosphate + 2-Oxoglutarate <=> 3-(Imidazol-4-yl)-2-oxopropyl phosphate + L-Glutamate (R03243, EC 2.6.1.9). Catalysed by histidinol-phosphate aminotransferase: SLUN_08990, SLUN_10040, hisC (SLUN_19685).
(8) L-Histidinol phosphate => L-Histidinol. L-Histidinol phosphate + H2O <=> L-Histidinol + Orthophosphate (R03013, EC 3.1.3.15). Catalysed by histidinol-phosphatase: hisN (SLUN_26415).
(9) L-Histidinol => L-Histidinal. L-Histidinol + NAD+ <=> L-Histidinal + NADH + H+ (R03012, EC 1.1.1.23). Catalysed by histidinol dehydrogenase: hisD (SLUN_10045).
(10) L-Histidinal => L-Histidine. L-Histidinal + H2O + NAD+ <=> L-Histidine + NADH + H+ (R01163, EC 1.1.1.23). Catalysed by histidinol dehydrogenase: hisD.

Ergothioneine biosynthesis, bacteria, histidine => ergothioneine (module M01062, partly present):
(1) L-Glutamate + L-Cysteine => gamma-L-Glutamyl-L-cysteine. ATP + L-Glutamate + L-Cysteine <=> ADP + Orthophosphate + gamma-L-Glutamyl-L-cysteine (R00894, EC 6.3.2.2). Catalysed by glutamate---cysteine ligase: egtA (SLUN_35090).
(2) New starting compound: L-Histidine => Hercynine. L-Histidine + 3 S-Adenosyl-L-methionine + H+ <=> Hercynine + 3 S-Adenosyl-L-homocysteine (R01169, EC 2.1.1.44). Catalysed by L-histidine Nalpha-methyltransferase: egtD (SLUN_35075).
(3) gamma-L-Glutamyl-L-cysteine + Hercynine => gamma-L-Glutamyl-S-(hercyn-2-yl)-L-cysteine S-oxide. Hercynine + gamma-L-Glutamyl-L-cysteine + Oxygen <=> gamma-L-Glutamyl-S-(hercyn-2-yl)-L-cysteine S-oxide + H2O (R11013, EC 1.14.99.50). Catalysed by gamma-glutamyl hercynylcysteine S-oxide synthase: SLUN_35085.
(4) gamma-L-Glutamyl-S-(hercyn-2-yl)-L-cysteine S-oxide => S-(Hercyn-2-yl)-L-cysteine S-oxide. gamma-L-Glutamyl-S-(hercyn-2-yl)-L-cysteine S-oxide + H2O <=> S-(Hercyn-2-yl)-L-cysteine S-oxide + L-Glutamate (R11021, EC 3.5.1.118). Catalysed by gamma-glutamyl hercynylcysteine S-oxide hydrolase: egtC (SLUN_35080).
(5) S-(Hercyn-2-yl)-L-cysteine S-oxide => Ergothioneine. Reaction R11023. No gene is listed for this step.

Histidine degradation, histidine => N-formiminoglutamate => glutamate (module M00045, partly present):
(1) L-Histidine => Urocanate. L-Histidine <=> Urocanate + Ammonia (R01168, EC 4.3.1.3). Catalysed by histidine ammonia-lyase: SLUN_13760, SLUN_21410, hutH (SLUN_25020).
(2) Urocanate => 4-Imidazolone-5-propanoate. 4-Imidazolone-5-propanoate <=> Urocanate + H2O (R02914, EC 4.2.1.49). Catalysed by urocanate hydratase: SLUN_15840.
(3) 4-Imidazolone-5-propanoate => N-Formimino-L-glutamate. 4-Imidazolone-5-propanoate + H2O <=> N-Formimino-L-glutamate (R02288, EC 3.5.2.7). Catalysed by imidazolonepropionase: SLUN_15825.
(4) N-Formimino-L-glutamate => N-Formyl-L-glutamate. Reaction R02286. No gene is listed for this step.
(5) N-Formyl-L-glutamate => L-Glutamate. Reaction R00525. No gene is listed for this step.

Further reactions:
  Imidazole-4-acetaldehyde => Imidazole-4-acetate. Imidazole-4-acetaldehyde + NAD+ + H2O <=> Imidazole-4-acetate + NADH + H+ (R04065, EC 1.2.1.3). Catalysed by aldehyde dehydrogenase (NAD+): SLUN_08020, SLUN_11530, SLUN_22325, SLUN_24905.

Other genes on the map:
  SLUN_29655: flavin-binding oxidoreductase [K29126; EC 1.4.3.11]

Modules complete in this genome:
  Histidine biosynthesis, PRPP => histidine (M00026)
